Fatty acid biosynthesis in Caldimonas brevitalea

Class: Lipid metabolism. Proteins placed by automatic annotation (unreviewed entries).

Member: enoyl-[acyl-carrier-protein] reductase (NADH) (EC 1.3.1.9). Genes: fabI (AAW51_2631, A0A0G3BIY6), fabI (AAW51_3012, A0A0G3BNY9)
  a 2,3-saturated acyl-[ACP] + NAD(+) = a (2E)-enoyl-[ACP] + NADH + H(+) [RHEA:10240]
Member: beta-ketoacyl-[acyl-carrier-protein] synthase III (EC 2.3.1.180). Genes: fabH (AAW51_4478, A0A0G3BNY8)
  malonyl-[ACP] + acetyl-CoA + H(+) = 3-oxobutanoyl-[ACP] + CO2 + CoA [RHEA:12080]
Member: 3-oxoacyl-[acyl-carrier-protein] reductase (EC 1.1.1.100). Genes: fabG (AAW51_3398, A0A0G3BKV7), fabG (AAW51_4476, A0A0G3BP31)
  a (3R)-hydroxyacyl-[ACP] + NADP(+) = a 3-oxoacyl-[ACP] + NADPH + H(+) [RHEA:17397]
Member: beta-ketoacyl-[acyl-carrier-protein] synthase I (EC 2.3.1.41); beta-ketoacyl-[acyl-carrier-protein] synthase II (EC 2.3.1.179). Genes: fabF (AAW51_4474, A0A0G3BXA7)
  a fatty acyl-[ACP] + malonyl-[ACP] + H(+) = a 3-oxoacyl-[ACP] + holo-[ACP] + CO2 [RHEA:22836]
  (9Z)-hexadecenoyl-[ACP] + malonyl-[ACP] + H(+) = 3-oxo-(11Z)-octadecenoyl-[ACP] + holo-[ACP] + CO2 [RHEA:55040]
Other members. Genes: acpP (AAW51_2066, A0A0G3BHB0), accB (AAW51_1059, A0A0G3BMH1), acpP (AAW51_4475, A0A0G3BUV0)
